Integrated stress response (ISR) signaling pathway - Microbulbifer sp. THAF38
KEGG pathway mict04156
Organism: Microbulbifer sp. THAF38 (Prokaryotes > Bacteria > other Gammaproteobacteria > Microbulbifer)
Derived from the reference map by orthology, which does not show that the pathway is active here.
Class: Cellular Processes > Cell growth and death

Genes
htpG (FIU95_15055): Chaperone protein HtpG [K04079]
FIU95_01880: tRNA-Met [K14230]
FIU95_16045: tRNA-Met [K14230]
FIU95_16815: tRNA-Met [K14230]
FIU95_16820: tRNA-Met [K14230]
FIU95_16825: tRNA-Met [K14230]
dnaK (FIU95_17240): Chaperone protein DnaK [K04043]
groL (FIU95_05500): 60 kDa chaperonin [K04077; EC 5.6.1.7]
